PpGpp biosynthesis in Buttiauxella izardii

Class: Purine metabolism. Proteins placed by automatic annotation (unreviewed entries).

Sub-pathway: ppGpp from GDP
Step 1 of 1: guanosine-3',5'-bis(diphosphate) 3'-diphosphatase (EC 3.1.7.2). Genes: D6029_08500 (A0A3A5JSD7)
  guanosine 3',5'-bis(diphosphate) + H2O = GDP + diphosphate + H(+) [RHEA:14253]

Sub-pathway: ppGpp from GTP
Step 2 of 2: guanosine-5'-triphosphate,3'-diphosphate diphosphatase (EC 3.6.1.40). Genes: gppA (D6029_18415, A0A3A5JSE8)
  guanosine 3'-diphosphate 5'-triphosphate + H2O = guanosine 3',5'-bis(diphosphate) + phosphate + H(+) [RHEA:13073]
